Pathway: Sulfur metabolism - Mycobacterium tuberculosis H37Rv
KEGG pathway mtu00920
Organism: Mycobacterium tuberculosis H37Rv (Prokaryotes > Bacteria > Actinomycetota > Mycobacterium)
The steps and any description are KEGG's general ones. This genome's genes are matched to them by orthology.
Class: Metabolism > Energy metabolism

Sulfur is an essential element for life and the metabolism of organic sulfur compounds plays an important role in the global sulfur cycle. Sulfur occurs in various oxidation states ranging from +6 in sulfate to -2 in sulfide (H2S). Sulfate reduction can occur in both an energy consuming assimilatory pathway and an energy producing dissimilatory pathway. The assimilatory pathway, which is found in a wide range of organisms, produces reduced sulfur compounds for the biosynthesis of S-containing amino acids and does not lead to direct excretion of sulfide. In the dissimilatory pathway, which is restricted to obligatory anaerobic bacterial and archaeal lineages, sulfate (or sulfur) is the terminal electron acceptor of the respiratory chain producing large quantities of inorganic sulfide. Both pathways start from the activation of sulfate by reaction with ATP to form adenylyl sulfate (APS). In the assimilatory pathway APS is converted to 3'-phosphoadenylyl sulfate (PAPS) and then reduced to sulfite, and sulfite is further reduced to sulfide by the assimilatory sulfite reductase. In the dissimilatory pathway APS is directly reduced to sulfite, and sulfite is further reduced to sulfide by the dissimilatory sulfite reductase. The capacity for oxidation of sulfur is quite widespread among bacteria and archaea, comprising phototrophs and chemolithoautotrophs. The SOX (sulfur-oxidation) system is a well-known sulfur oxidation pathway and is found in both photosynthetic and non-photosynthetic sulfur-oxidizing bacteria. Green sulfur bacteria and purple sulfur bacteria carry out anoxygenic photosynthesis with reduced sulfur compounds such as sulfide and elemental sulfur, as well as thiosulfate (in some species with the SOX system), as the electron donor for photoautotrophic growth. In some chemolithoautotrophic sulfur oxidizers (such as Thiobacillus denitrificans), it has been suggested that dissimilatory sulfur reduction enzymes operate in the reverse direction, forming a sulfur oxidation pathway from sulfite to APS and then to sulfate.

Assimilatory sulfate reduction, sulfate => H2S (module M00176, complete in this genome)
Step 1: Sulfate <=> Adenylyl sulfate. ATP + Sulfate <=> Diphosphate + Adenylyl sulfate (R00529, EC 2.7.7.4). Catalysed by bifunctional enzyme CysN/CysC: Rv1286; sulfate adenylyltransferase subunit 2: cysD (Rv1285).
Step 2: Adenylyl sulfate => 3'-Phosphoadenylyl sulfate. ATP + Adenylyl sulfate <=> ADP + 3'-Phosphoadenylyl sulfate (R00509, EC 2.7.1.25). Catalysed by bifunctional enzyme CysN/CysC: Rv1286.
Step 3: 3'-Phosphoadenylyl sulfate => Sulfite. Thioredoxin + 3'-Phosphoadenylyl sulfate <=> Thioredoxin disulfide + Sulfite + Adenosine 3',5'-bisphosphate (R02021, EC 1.8.4.8). Catalysed by phosphoadenosine phosphosulfate reductase: cysH (Rv2392).
Step 4: Sulfite <=> Hydrogen sulfide. Hydrogen sulfide + 6 Oxidized ferredoxin + 3 H2O <=> Sulfite + 6 Reduced ferredoxin + 6 H+ (R00859, EC 1.8.7.1). Catalysed by sulfite reductase (ferredoxin): sirA (Rv2391).

Cysteine biosynthesis, serine => cysteine (module M00021, complete in this genome)
Step 1: L-Serine => O-Acetyl-L-serine. L-Serine + Acetyl-CoA <=> O-Acetyl-L-serine + CoA (R00586, EC 2.3.1.30). Catalysed by serine O-acetyltransferase: cysE (Rv2335).
Step 2: O-Acetyl-L-serine + Hydrogen sulfide => L-Cysteine. O-Acetyl-L-serine + Hydrogen sulfide <=> L-Cysteine + Acetate (R00897, EC 2.5.1.47). Catalysed by cysteine synthase: cysK1 (Rv2334), Rv3684.

Further reactions
  3'-Phosphoadenylyl sulfate => Adenylyl sulfate. 3'-Phosphoadenylyl sulfate + H2O <=> Adenylyl sulfate + Orthophosphate (R00508, EC 3.1.3.7). Catalysed by 3'(2'), 5'-bisphosphate nucleotidase: cysQ (Rv2131c); bifunctional oligoribonuclease and PAP phosphatase NrnA: Rv2837c.
  O-Succinyl-L-homoserine + Hydrogen sulfide => Succinate + L-Homocysteine. O-Succinyl-L-homoserine + Hydrogen sulfide <=> L-Homocysteine + Succinate (R01288, EC 2.5.1.48, 2.5.1.-). Catalysed by cystathionine gamma-synthase: metB (Rv1079); O-succinylhomoserine sulfhydrylase: metZ (Rv0391).
  Hydrogen sulfide => Polysulfide. n Hydrogen sulfide + n Quinone <=> Polysulfide + n Hydroquinone (R10152, EC 1.8.5.4). Catalysed by sulfide:quinone oxidoreductase: Rv0331.
  Methanethiol => Dimethyl sulfide. S-Adenosyl-L-methionine + Methanethiol <=> S-Adenosyl-L-homocysteine + Dimethyl sulfide (R11546, EC 2.1.1.334). Catalysed by methanethiol S-methyltransferase: Rv3238c.
  Thiosulfate => Sulfite. Thiosulfate + Cyanide ion <=> Sulfite + Thiocyanate (R01931, EC 2.8.1.1). Catalysed by thiosulfate/3-mercaptopyruvate sulfurtransferase: cysA2 (Rv0815c), sseB (Rv2291), cysA3 (Rv3117), sseA (Rv3283).
  L-Homoserine => O-Succinyl-L-homoserine. Succinyl-CoA + L-Homoserine <=> CoA + O-Succinyl-L-homoserine (R01777, EC 2.3.1.46). Catalysed by homoserine O-acetyltransferase/O-succinyltransferase: metA (Rv3341).

Other genes on the map
  subI (Rv2400c): sulfate ABC transporter substrate-binding lipoprotein SubI [K23163]
  cysT (Rv2399c): sulfate ABC transporter permease CysT [K02046]
  cysW (Rv2398c): sulfate ABC transporter permease CysW [K02047]
  cysA1 (Rv2397c): sulfate ABC transporter ATP-binding protein CysA [K02045; EC 7.3.2.3]

Compounds on the reference map, across all species
Acetate; Succinate; 3'-Phosphoadenylyl sulfate; Adenosine 3',5'-bisphosphate; Sulfate; L-Serine; Acetaldehyde; Sulfur; Sulfite; L-Cysteine; L-Homocysteine; Adenylyl sulfate; Taurine; L-Homoserine; Hydrogen sulfide; Thiosulfate; Methanethiol; Dimethyl sulfide; O-Acetyl-L-serine; O-Succinyl-L-homoserine; Trithionate; Tetrathionate; 2-(Methylthio)ethanesulfonate; S,S-Dimethyl-beta-propiothetin; 3-(Methylthio)propanoate; Dimethyl sulfone; Dimethyl sulfoxide; Methanesulfonic acid; Alkanesulfonate; S-Sulfanylglutathione; Polysulfide; 3-(Methylthio)propanoyl-CoA; 3-(Methylthio)acryloyl-CoA; Protein-trisulfide

Modules complete in this genome
  Cysteine biosynthesis, serine => cysteine (M00021)
  Assimilatory sulfate reduction, sulfate => H2S (M00176)

Related pathways
  Glycine, serine and threonine metabolism; Cysteine and methionine metabolism; Methane metabolism

References
  Grein F et al. Unifying concepts in anaerobic respiration: Insights from dissimilatory sulfur metabolism. Biochim Biophys Acta 1827:145-60 (2013) doi:10.1016/j.bbabio.2012.09.001
  Fauque GD and Barton LL. Hemoproteins in dissimilatory sulfate- and sulfur-reducing prokaryotes. Adv Microb Physiol 60:1-90 (2012) doi:10.1016/B978-0-12-398264-3.00001-2
  Sakurai H et al. Inorganic sulfur oxidizing system in green sulfur bacteria. Photosynth Res 104:163-76 (2010) doi:10.1007/s11120-010-9531-2
  Falkenby LG et al. Quantitative proteomics of Chlorobaculum tepidum: insights into the sulfur metabolism of a phototrophic green sulfur bacterium. FEMS Microbiol Lett 323:142-50 (2011) doi:10.1111/j.1574-6968.2011.02370.x
  Gregersen LH et al. Mechanisms and evolution of oxidative sulfur metabolism in green sulfur bacteria. Front Microbiol 2:116 (2011) doi:10.3389/fmicb.2011.00116
  Beller HR et al. The genome sequence of the obligately chemolithoautotrophic, facultatively anaerobic bacterium Thiobacillus denitrificans. J Bacteriol 188:1473-88 (2006) doi:10.1128/JB.188.4.1473-1488.2006
  Pott AS and Dahl C. Sirohaem sulfite reductase and other proteins encoded by genes at the dsr locus of Chromatium vinosum are involved in the oxidation of intracellular sulfur. Microbiology 144 ( Pt 7):1881-94 (1998) PMID:9695921
  Frigaard NU and Dahl C. Sulfur metabolism in phototrophic sulfur bacteria. Adv Microb Physiol 54:103-200 (2009) doi:10.1016/S0065-2911(08)00002-7
